Organism: Faecalicatena orotica. Proteins placed by automatic annotation (unreviewed entries).

Member: D-alanine--D-alanine ligase (EC 6.3.2.4). Genes: ddl (A8806_102102, A0A2Y9BCG4)
  2 D-alanine + ATP = D-alanyl-D-alanine + ADP + phosphate + H(+) [RHEA:11224]
Member: UDP-N-acetylmuramate dehydrogenase (EC 1.3.1.98). Genes: murB (A8806_11229, A0A2Y9CAG2)
  UDP-N-acetyl-alpha-D-muramate + NADP(+) = UDP-N-acetyl-3-O-(1-carboxyvinyl)-alpha-D-glucosamine + NADPH + H(+) [RHEA:12248]
Member: glutamate racemase (EC 5.1.1.3). Genes: murI (A8806_102149, A0A2Y9BAL5)
  L-glutamate = D-glutamate [RHEA:12813]
Member: UDP-N-acetylmuramoyl-L-alanine--D-glutamate ligase (EC 6.3.2.9). Genes: murD (A8806_101320, A0A2Y9BC92)
  UDP-N-acetyl-alpha-D-muramoyl-L-alanine + D-glutamate + ATP = UDP-N-acetyl-alpha-D-muramoyl-L-alanyl-D-glutamate + ADP + phosphate + H(+) [RHEA:16429]
Member: UDP-N-acetylglucosamine 1-carboxyvinyltransferase (EC 2.5.1.7). Genes: murA (A8806_11189, A0A2Y9BMQ6)
  phosphoenolpyruvate + UDP-N-acetyl-alpha-D-glucosamine = UDP-N-acetyl-3-O-(1-carboxyvinyl)-alpha-D-glucosamine + phosphate [RHEA:18681]
Member: UDP-N-acetylmuramate--L-alanine ligase (EC 6.3.2.8). Genes: murC (A8806_11277, A0A2Y9BIF5)
  UDP-N-acetyl-alpha-D-muramate + L-alanine + ATP = UDP-N-acetyl-alpha-D-muramoyl-L-alanine + ADP + phosphate + H(+) [RHEA:23372]
Member: UDP-N-acetylmuramoyl-L-alanyl-D-glutamate--2,6-diaminopimelate ligase (EC 6.3.2.13). Genes: murE (A8806_105227, A0A2Y9C9Z8)
  UDP-N-acetyl-alpha-D-muramoyl-L-alanyl-D-glutamate + meso-2,6-diaminopimelate + ATP = UDP-N-acetyl-alpha-D-muramoyl-L-alanyl-gamma-D-glutamyl-meso-2,6-diaminopimelate + ADP + phosphate + H(+) [RHEA:23676]
Member: peptidoglycan glycosyltransferase (EC 2.4.99.28). Genes: A8806_101460 (A0A2Y9B828), A8806_1021 (A0A2Y9BDG5)
  [GlcNAc-(1->4)-Mur2Ac(oyl-L-Ala-gamma-D-Glu-L-Lys-D-Ala-D-Ala)](n)-di-trans,octa-cis-undecaprenyl diphosphate + beta-D-GlcNAc-(1->4)-Mur2Ac(oyl-L-Ala-gamma-D-Glu-L-Lys-D-Ala-D-Ala)-di-trans,octa-cis-undecaprenyl diphosphate = [GlcNAc-(1->4)-Mur2Ac(oyl-L-Ala-gamma-D-Glu-L-Lys-D-Ala-D-Ala)](n+1)-di-trans,octa-cis-undecaprenyl diphosphate + di-trans,octa-cis-undecaprenyl diphosphate + H(+) [RHEA:23708]
Member: UDP-N-acetylmuramoyl-tripeptide--D-alanyl-D-alanine ligase (EC 6.3.2.10). Genes: murF (A8806_102101, A0A2Y9BDR9)
  D-alanyl-D-alanine + UDP-N-acetyl-alpha-D-muramoyl-L-alanyl-gamma-D-glutamyl-meso-2,6-diaminopimelate + ATP = UDP-N-acetyl-alpha-D-muramoyl-L-alanyl-gamma-D-glutamyl-meso-2,6-diaminopimeloyl-D-alanyl-D-alanine + ADP + phosphate + H(+) [RHEA:28374]
Member: phospho-N-acetylmuramoyl-pentapeptide-transferase (EC 2.7.8.13). Genes: mraY (A8806_101321, A0A2Y9BAS5)
  UDP-N-acetyl-alpha-D-muramoyl-L-alanyl-gamma-D-glutamyl-meso-2,6-diaminopimeloyl-D-alanyl-D-alanine + di-trans,octa-cis-undecaprenyl phosphate = di-trans,octa-cis-undecaprenyl diphospho-N-acetyl-alpha-D-muramoyl-L-alanyl-D-glutamyl-meso-2,6-diaminopimeloyl-D-alanyl-D-alanine + UMP [RHEA:28386]
Member: undecaprenyldiphospho-muramoylpentapeptide beta-N-acetylglucosaminyltransferase (EC 2.4.1.227). Genes: murG (A8806_116139, A0A2Y9BND4)
  di-trans,octa-cis-undecaprenyl diphospho-N-acetyl-alpha-D-muramoyl-L-alanyl-D-glutamyl-meso-2,6-diaminopimeloyl-D-alanyl-D-alanine + UDP-N-acetyl-alpha-D-glucosamine = di-trans,octa-cis-undecaprenyl diphospho-[N-acetyl-alpha-D-glucosaminyl-(1->4)]-N-acetyl-alpha-D-muramoyl-L-alanyl-D-glutamyl-meso-2,6-diaminopimeloyl-D-alanyl-D-alanine + UDP + H(+) [RHEA:31227]
Member: lipid II isoglutaminyl synthase (glutamine-hydrolyzing) (EC 6.3.5.13); glutaminase (EC 3.5.1.2). Genes: gatD (A8806_101189, A0A2Y9B7A0)
  beta-D-GlcNAc-(1->4)-Mur2Ac(oyl-L-Ala-gamma-D-Glu-L-Lys-D-Ala-D-Ala)-di-trans,octa-cis-undecaprenyl diphosphate + L-glutamine + ATP + H2O = beta-D-GlcNAc-(1->4)-Mur2Ac(oyl-L-Ala-D-isoglutaminyl-L-Lys-D-Ala-D-Ala)-di-trans,octa-cis-undecaprenyl diphosphate + L-glutamate + ADP + phosphate + H(+) [RHEA:57928]
  L-glutamine + H2O = L-glutamate + NH4(+) [RHEA:15889]
Member: lipid II isoglutaminyl synthase (glutamine-hydrolyzing) (EC 6.3.5.13). Genes: murT (A8806_101190, A0A2Y9BBX2)
  beta-D-GlcNAc-(1->4)-Mur2Ac(oyl-L-Ala-gamma-D-Glu-L-Lys-D-Ala-D-Ala)-di-trans,octa-cis-undecaprenyl diphosphate + L-glutamine + ATP + H2O = beta-D-GlcNAc-(1->4)-Mur2Ac(oyl-L-Ala-D-isoglutaminyl-L-Lys-D-Ala-D-Ala)-di-trans,octa-cis-undecaprenyl diphosphate + L-glutamate + ADP + phosphate + H(+) [RHEA:57928]
  beta-D-GlcNAc-(1->4)-Mur2Ac(oyl-L-Ala-gamma-D-O-P-Glu-L-Lys-D-Ala-D-Ala)-di-trans,octa-cis-undecaprenyl diphosphate + NH4(+) = beta-D-GlcNAc-(1->4)-Mur2Ac(oyl-L-Ala-D-isoglutaminyl-L-Lys-D-Ala-D-Ala)-di-trans,octa-cis-undecaprenyl diphosphate + phosphate + H(+) [RHEA:57932]
  beta-D-GlcNAc-(1->4)-Mur2Ac(oyl-L-Ala-gamma-D-Glu-L-Lys-D-Ala-D-Ala)-di-trans,octa-cis-undecaprenyl diphosphate + ATP = beta-D-GlcNAc-(1->4)-Mur2Ac(oyl-L-Ala-gamma-D-O-P-Glu-L-Lys-D-Ala-D-Ala)-di-trans,octa-cis-undecaprenyl diphosphate + ADP [RHEA:59488]
Other members. Genes: A8806_1034 (A0A2Y9BA47), A8806_1039 (A0A2Y9BB49), A8806_10468 (A0A2Y9BCF7), A8806_11472 (A0A2Y9BJS0), A8806_103220 (A0A2Y9C4S0)

Pathway: peptidoglycan biosynthesis (cell wall biogenesis) in Faecalicatena orotica.
